Organism: Mesonia algae. Proteins placed by automatic annotation (unreviewed entries).

Sub-pathway: L-tryptophan from chorismate
Step 2 of 5: anthranilate phosphoribosyltransferase (EC 2.4.2.18). Genes: trpD (LX95_01951, A0A2W7I2B7)
  N-(5-phospho-beta-D-ribosyl)anthranilate + diphosphate = 5-phospho-alpha-D-ribose 1-diphosphate + anthranilate [RHEA:11768]
Step 3 of 5: phosphoribosylanthranilate isomerase (EC 5.3.1.24). Genes: trpF (LX95_01949, A0A2W7JVV7)
  N-(5-phospho-beta-D-ribosyl)anthranilate = 1-(2-carboxyphenylamino)-1-deoxy-D-ribulose 5-phosphate [RHEA:21540]
Step 4 of 5: indole-3-glycerol-phosphate synthase (EC 4.1.1.48). Genes: trpC (LX95_01950, A0A2W7HY38)
  1-(2-carboxyphenylamino)-1-deoxy-D-ribulose 5-phosphate + H(+) = (1S,2R)-1-C-(indol-3-yl)glycerol 3-phosphate + CO2 + H2O [RHEA:23476]
Step 5 of 5: tryptophan synthase (EC 4.2.1.20). Genes: trpA (LX95_01946, A0A2W7HZV6), trpB (LX95_01948, A0A2W7I0B5)
  (1S,2R)-1-C-(indol-3-yl)glycerol 3-phosphate + L-serine = D-glyceraldehyde 3-phosphate + L-tryptophan + H2O [RHEA:10532]

Pathway: L-tryptophan biosynthesis (amino-acid biosynthesis) in Mesonia algae.
